# Exopolysaccharide biosynthesis - Pyruvatibacter mobilis
KEGG pathway pmob00543
Organism: Pyruvatibacter mobilis (Prokaryotes > Bacteria > Alphaproteobacteria > Pyruvatibacter)
Genes are placed on KEGG's reference pathway by orthology. The organism may not use every step.
Class: Metabolism > Glycan biosynthesis and metabolism

[Genes]
  HG718_01430: MBOAT family protein [K19294]
  cysE (HG718_04360): serine O-acetyltransferase [K00640; EC 2.3.1.30]
